Organism: Microbacterium protaetiae. Proteins placed by automatic annotation (unreviewed entries).

Member: aconitate hydratase (EC 4.2.1.3). Genes: ET475_09475 (A0A4P6ED71), acnA (ET475_15835, A0A4P6EFY2)
  citrate = D-threo-isocitrate [RHEA:10336]
Member: methylisocitrate lyase (EC 4.1.3.30). Genes: prpB (ET475_03610, A0A4P6EDM3)
  (2S,3R)-3-hydroxybutane-1,2,3-tricarboxylate = pyruvate + succinate [RHEA:16809]
Member: 3-isopropylmalate dehydratase (EC 4.2.1.33). Genes: leuC (ET475_14750, A0A4P6EFQ0)
  (2R,3S)-3-isopropylmalate = (2S)-2-isopropylmalate [RHEA:32287]

Pathway: propanoate degradation (organic acid metabolism) in Microbacterium protaetiae.
